A KEGG organism pathway
Organism: Corvus cornix (hooded crow) (Eukaryotes > Animals > Birds > Passeriformes)
The steps and any description are KEGG's general ones. This genome's genes are matched to them by orthology.

## Genes
* POLR2B (104697209): DNA-directed RNA polymerase II subunit RPB2 [K03010; EC 2.7.7.6]
* POLR2C (104691802): DNA-directed RNA polymerase II subunit RPB3 [K03011]
* POLR2J (120411001): DNA-directed RNA polymerase II subunit RPB11-a [K03008]
* POLR2D (104693072): DNA-directed RNA polymerase II subunit RPB4 [K03012]
* POLR3B (104696249): DNA-directed RNA polymerase III subunit RPC2 isoform X1 [K03021; EC 2.7.7.6]
* POLR3A (104697847): DNA-directed RNA polymerase III subunit RPC1 isoform X1 [K03018; EC 2.7.7.6]
* 104691703: DNA-directed RNA polymerases I and III subunit RPAC2-like [K03020]
* POLR1C (104684466): DNA-directed RNA polymerases I and III subunit RPAC1 isoform X1 [K03027]
* POLR3D (120411180): DNA-directed RNA polymerase III subunit RPC4 isoform X1 [K03026]
* POLR3E (104685056): DNA-directed RNA polymerase III subunit RPC5 isoform X1 [K14721]
* POLR3F (104685601): DNA-directed RNA polymerase III subunit RPC6 [K03025]
* POLR3G (109143667): LOW QUALITY PROTEIN: DNA-directed RNA polymerase III subunit RPC7 [K03024]
* POLR3H (104696350): DNA-directed RNA polymerase III subunit RPC8 isoform X2 [K03022]
* CRCP (104691217): DNA-directed RNA polymerase III subunit RPC9 isoform X1 [K25304]
* POLR3K (120410815): DNA-directed RNA polymerase III subunit RPC10 [K03019]
* POLR1B (104696654): DNA-directed RNA polymerase I subunit RPA2 [K03002; EC 2.7.7.6]
* POLR1A (104690805): DNA-directed RNA polymerase I subunit RPA1 isoform X1 [K02999; EC 2.7.7.6]
* POLR1F (104689123): DNA-directed RNA polymerase I subunit RPA43 [K03004]
* POLR1E (104695843): LOW QUALITY PROTEIN: DNA-directed RNA polymerase I subunit RPA49 [K03005]
* POLR2E (104697062): LOW QUALITY PROTEIN: DNA-directed RNA polymerases I, II, and III subunit RPABC1 [K03013]
* POLR2F (104696521): DNA-directed RNA polymerases I, II, and III subunit RPABC2 [K03014]
* POLR2H (104687986): DNA-directed RNA polymerases I, II, and III subunit RPABC3 isoform X1 [K03016]
* POLR2K (104692719): DNA-directed RNA polymerases I, II, and III subunit RPABC4 [K03009]
* POLR2L (104689917): DNA-directed RNA polymerases I, II, and III subunit RPABC5 [K03007]

Name of this pathway: RNA polymerase - Corvus cornix (hooded crow)
KEGG pathway ccw03020
Class: Genetic Information Processing > Transcription
